Organism: Oryza nivara
Source: PlantRegMap
Method: promoter scan with the factor's binding motif, no further support

Genes with the motif in their promoter (352):
ONIVA03G40200, ONIVA08G22700, ONIVA11G13120, ONIVA03G30920, ONIVA11G09640, ONIVA07G04480, ONIVA08G07760, ONIVA03G28800, ONIVA07G18580, ONIVA03G42100, ONIVA12G18370, ONIVA02G08210, ONIVA08G24570, ONIVA12G02480, ONIVA01G12610, ONIVA01G12090, ONIVA09G19570, ONIVA03G13630, EPlONIG00000000234, ONIVA03G06190, ONIVA01G34710, ONIVA04G12030, ONIVA03G13190, ONIVA07G15600, ONIVA07G13620,
ONIVA02G35000, ONIVA01G16670, ONIVA01G41640, ONIVA10G00580, ONIVA05G19710, ONIVA08G11330, ONIVA09G03470, ONIVA12G07980, ONIVA11G13930, ONIVA01G09590, ONIVA11G18280, ONIVA11G06670, ONIVA12G10190, ONIVA02G07720, ONIVA11G21850, EPlONIG00000001033, ONIVA08G05450, ONIVA05G19820, ONIVA09G15460, ONIVA11G22360, ONIVA03G42050, ONIVA02G18500, ONIVA09G07970, ONIVA03G40540, ONIVA03G40260,
ONIVA08G24030, ONIVA06G16290, ONIVA12G02040, ONIVA01G36780, ONIVA06G29250, ONIVA05G01090, ONIVA07G05590, ONIVA05G17450, ONIVA10G09220, ONIVA07G09310, ONIVA10G19950, ONIVA12G13800, ONIVA02G26030, ONIVA01G35270, ONIVA04G14750, ONIVA07G26240, ONIVA02G41250, ONIVA01G01710, ONIVA08G10530, ONIVA08G07610, ONIVA11G13920, ONIVA09G04120, EPlONIG00000000523, ONIVA01G24100, ONIVA05G05490,
ONIVA01G22270, ONIVA07G08030, ONIVA04G11940, ONIVA06G26550, ONIVA06G28230, ONIVA04G08320, ONIVA06G11830, ONIVA01G45000, ONIVA03G10040, ONIVA09G00310, ONIVA01G43440, ONIVA08G25730, ONIVA04G07730, ONIVA01G05370, ONIVA05G06120, ONIVA12G03220, ONIVA11G02080, ONIVA12G13740, ONIVA10G05270, EPlONIG00000000883, ONIVA06G29180, ONIVA03G35350, ONIVA08G14140, ONIVA07G02460, ONIVA03G32810,
ONIVA09G01660, ONIVA01G46330, ONIVA10G13490, ONIVA09G04420, ONIVA05G04310, ONIVA02G30620, ONIVA07G16020, ONIVA05G23640, ONIVA05G24730, ONIVA07G16370, ONIVA08G19890, ONIVA07G27280, ONIVA08G04180, ONIVA01G48790, ONIVA05G26030, ONIVA11G18380, ONIVA08G25720, ONIVA08G19420, ONIVA09G12550, ONIVA01G01140, ONIVA06G26080, ONIVA01G17910, ONIVA08G14040, ONIVA11G00580, ONIVA01G19560,
ONIVA11G13640, ONIVA09G10570, ONIVA01G41670, ONIVA10G01380, ONIVA03G13050, ONIVA06G18100, ONIVA10G09250, ONIVA01G23350, ONIVA06G30420, ONIVA10G11540, ONIVA06G18240, ONIVA01G50820, ONIVA02G35220, ONIVA12G07950, ONIVA06G14370, ONIVA12G08910, ONIVA07G22410, ONIVA03G00020, ONIVA11G21640, ONIVA07G18310, ONIVA11G08160, ONIVA05G09060, ONIVA05G27230, ONIVA04G08810, ONIVA03G41470,
ONIVA04G06650, ONIVA05G27240, ONIVA11G01170, ONIVA01G50850, ONIVA11G13940, ONIVA06G13350, ONIVA12G15970, ONIVA02G07060, ONIVA04G24720, ONIVA06G09830, ONIVA09G03020, ONIVA06G06990, ONIVA01G30590, ONIVA12G01260, ONIVA06G02350, ONIVA08G03400, ONIVA05G03800, ONIVA06G06660, ONIVA07G03230, ONIVA01G44110, ONIVA08G05500, ONIVA03G10020, ONIVA11G14480, ONIVA07G07230, ONIVA12G08920,
ONIVA10G07950, ONIVA08G26110, ONIVA04G20910, ONIVA05G10960, ONIVA03G39860, ONIVA01G34440, ONIVA04G11040, ONIVA04G26200, ONIVA11G06400, EPlONIG00000001634, ONIVA08G05200, ONIVA01G20920, ONIVA07G14840, ONIVA06G07230, ONIVA06G12260, ONIVA08G12570, ONIVA07G20530, ONIVA03G12210, ONIVA04G06330, ONIVA05G23770, ONIVA06G00310, ONIVA04G06640, ONIVA04G15410, ONIVA12G06910, ONIVA08G23280,
ONIVA02G37600, ONIVA02G28470, ONIVA01G38700, ONIVA01G28560, ONIVA03G11300, ONIVA02G36990, ONIVA02G01490, ONIVA07G04930, ONIVA04G15240, ONIVA06G11120, ONIVA05G21390, ONIVA02G15930, ONIVA02G14200, ONIVA03G02800, ONIVA01G08920, ONIVA09G12990, ONIVA02G01340, ONIVA02G02470, ONIVA02G22880, ONIVA03G33750, ONIVA05G17980, ONIVA01G43480, ONIVA01G30670, ONIVA03G22680, ONIVA02G19270,
EPlONIG00000000941, ONIVA08G05860, ONIVA07G18430, ONIVA06G23890, ONIVA09G14500, ONIVA01G03750, ONIVA07G22400, ONIVA07G03590, ONIVA02G40520, ONIVA04G29980, ONIVA04G07060, ONIVA09G00250, ONIVA10G13500, ONIVA10G22090, ONIVA04G17340, ONIVA09G03100, ONIVA08G03170, ONIVA02G16140, ONIVA08G02060, ONIVA11G21100, ONIVA02G15940, ONIVA04G15030, ONIVA03G17950, ONIVA03G21310, ONIVA03G35900,
ONIVA01G50370, ONIVA02G34360, ONIVA06G18230, ONIVA05G24740, ONIVA02G11050, ONIVA08G09370, ONIVA09G05430, ONIVA11G01390, ONIVA11G03460, ONIVA07G07240, ONIVA01G00340, ONIVA10G18280, ONIVA01G13120, ONIVA06G16240, ONIVA01G24680, ONIVA02G15370, EPlONIG00000000895, ONIVA05G23980, ONIVA03G35880, ONIVA11G08900, ONIVA09G01910, ONIVA04G03360, ONIVA05G02920, ONIVA12G11150, ONIVA03G34420,
ONIVA11G21030, ONIVA05G25490, ONIVA11G06390, ONIVA03G07570, ONIVA09G03780, ONIVA02G24830, ONIVA09G08280, ONIVA04G07840, EPlONIG00000001772, ONIVA06G18370, ONIVA02G29860, EPlONIG00000000746, ONIVA09G10290, ONIVA05G09390, ONIVA01G39540, ONIVA10G14810, ONIVA04G22510, ONIVA02G33010, ONIVA02G17670, ONIVA03G20660, ONIVA11G19350, ONIVA07G12520, ONIVA07G09500, ONIVA01G35780, ONIVA01G04690,
ONIVA12G15260, ONIVA03G25650, ONIVA01G19820, ONIVA03G20590, ONIVA02G17040, ONIVA02G01820, ONIVA07G09820, ONIVA06G18290, EPlONIG00000001783, ONIVA02G14290, ONIVA08G25470, ONIVA11G02510, ONIVA02G22140, ONIVA01G32050, ONIVA03G15590, ONIVA01G26910, ONIVA01G21560, ONIVA07G13380, ONIVA01G09970, ONIVA01G42530, ONIVA06G15000, ONIVA04G04990, ONIVA01G35190, ONIVA06G18650, ONIVA04G05100,
ONIVA12G17840, ONIVA03G04620, EPlONIG00000000235, ONIVA03G12470, ONIVA03G37780, ONIVA01G44570, ONIVA07G12440, ONIVA07G26350, ONIVA01G51480, ONIVA09G02390, ONIVA10G12370, EPlONIG00000001839, ONIVA08G15540, ONIVA03G31160, ONIVA03G43040, ONIVA01G25590, ONIVA04G28380, ONIVA01G46090, ONIVA12G15200, ONIVA10G21400, ONIVA08G25890, ONIVA06G06720, ONIVA01G31820, ONIVA05G14740, ONIVA01G18240,
ONIVA03G01050, ONIVA02G05520

Regulon: ONIVA09G17450 targets
